gibberellin biosynthesis II (early C-3 hydroxylation)

Organism: Eucalyptus grandis
Source: EgrandisCyc enzyme list, placed on PMN pathways by enzyme name (computationally predicted pathway/genome database)

Reaction steps:
1. gibberellin A12 + 2-oxoglutarate + dioxygen => gibberellin A14 + succinate + CO2 (EC 1.14.11; RXN-6544)
   no enzyme is linked to this step in the database
2. gibberellin A14 + dioxygen + 2-oxoglutarate => gibberellin A37 + CO2 + succinate (EC 1.14.11; RXN-7589)
   enzyme: (gibberellin-14), 2-oxoglutarate:oxygen oxidoreductase, encoded by Eucgr.C03750
3. gibberellin A15 (open lactone form) + 2-oxoglutarate + dioxygen => gibberellin A37 + succinate + CO2 (EC 1.14.11; RXN-6522)
   no enzyme is linked to this step in the database
4. gibberellin A37 + 2-oxoglutarate + dioxygen => gibberellin A36 + succinate + CO2 + H2O (EC 1.14.11; RXN-7590)
   no enzyme is linked to this step in the database
   follows step 2
5. gibberellin A36 + dioxygen + 2-oxoglutarate + NADP+ => gibberellin A4 + succinate + 2 CO2 + NADPH (EC 1.14.11; RXN-7591)
   enzyme: (gibberellin-36), 2-oxoglutarate:oxygen oxidoreductase, encoded by Eucgr.C03750

Genes (1): Eucgr.C03750

Identifier: PWY-5036
Pathway class: Gibberellin biosynthesis
Linked pathways: gibberellin A15 (open lactone form) -> gibberellin biosynthesis I (non C-3, non C-13 hydroxylation); gibberellin A12 -> GA12 biosynthesis
Evidence in the reference record: experimental
References: PMID 2236013

Summary (from the reference record of this pathway):
General information: At the time of this review, 136 fully characterized gibberellins (starting with GA1 [PMID 5638147]) have been identified in more than a hundred vascular plant species, seven bacteria and seven fungi [PMID 11986764]. Of these gibberellins only a few have biological activity. Many of the GAs identified early in the history of the discovery of these hormones are the ones which possess the highest biological activity. These include GA1, GA3, GA4, GA5, GA6 and GA7. GA1 is the most active GA for stem elongation in Zea mays and Pisum sativum, while GA4 is the most active GA in Cucurbitaceae and in Arabidopsis thaliana. GA3 (gibberellic acid), on the other hand, has been identified in more than 40 plants and is the major GA in the fungus Gibberella fujikuroi. GA3 is used commercially to promote seed germination, stem elongation and fruit growth. In Lolium, GA5 and GA6 have been shown to enhance flowering, whilst GA1 and GA4 enhanced stem elongation [PMID 12475622]. Gibberellins are diterpenes which, in higher plants, are synthesized in the plastids from glyceraldehyde-3-phosphate and pyruvate via the isopentenyl diphosphate (IPP). They all have either 19 or 20 carbon units grouped into either four or five ring systems (see C20 skeleton and C19 skeleton, respectively). The fifth ring is a lactone ring. GAs containing a tetracyclic ent-gibberellane structure (C20 skeleton) are called C20-GAs, whereas GAs containing a pentacyclic 20-nor-ent-gibberellane structure (C19 skeleton) are called C19-GAs. C20-GAs do not usually have biological activity but can be metabolized to active C19-GAs (note that not all C19-GAs are bioactive). Gibberellins are believed to be synthesized in young tissues of the shoot and also the developing seed. It is uncertain whether young root tissues also produce gibberellins. There is also some evidence that leaves may be the source of some biosynthesis. Active gibberellins show many physiological effects, each depending on the type of gibberellin present as well as the species of plant. Some of the physiological processes stimulated by gibberellins are: i) stimulation of stem elongation by stimulating cell division and elongation, ii) stimulation of bolting/flowering in response to long days, iii) interruption of seed dormancy in plants requiring stratification or light to induce germination, iv) stimulation of enzyme production (α-amylases) in germinating cereal grains for mobilization of seed reserves, v) induction of maleness in dioecious flowers (sex expression), vi) parthenocarpic (seedless) fruit development, and vii) delay of senescence in leaves and citrus fruits. Certain commercial chemicals which are used to stunt growth do so in part because they block the synthesis of gibberellins. Some of these chemicals are phosphon D, amo-1618, cycocel, ancymidol and paclobutrazol (more inhibitors of GA biosynthesis can be found in ). During active growth, the plant will maintain gibberellin homeostasis by metabolizing most gibberellins by rapid hydroxylation to inactive conjugates. Active gibberellin A3 is degraded much slower which helps to explain the symptoms observed in the disease bakanae caused by the rice pathogen Gibberella fujikuroi. This pathogen produces large amounts of GA3 which it secretes. Inactive conjugates might be stored or translocated via the phloem and xylem before their release (activation) at the proper time and in the proper tissue. This pathway: GA12, the first true gibberellin is synthesized in plastids (see GA12 biosynthesis). It is then further oxidized in the cytosol to a wide range of gibberellins. Depending on the sequence of hydroxylation at the 3β- and 13-positions, parallel pathways branch from GA12 to the C19-GAs, the number and prevalence of these branch pathways varying from species to species. The presence of the early C3-hydroxylation branch pathway, a pathway originating from GA12 and leading to the hydroxylated C19 GA4 via formation of GA14 has been demonstrated in particular in the developing seedlings and endosperm of the pumpkin Cucurbita maxima [PMID 6126862, 9286114]. It was also shown that GA15 could be the subject of C3-hydroxylation, thereby linking the C-3 hydroxylation pathway to the gibberellin biosynthesis I (non C-3, non C-13 hydroxylation). Enzymes: The reactions of this pathway are catalyzed by 2-oxoglutarate-dependent dioxygenases. The first enzyme, gibberellin 3β-hydroxylase catalyzes the hydroxylation of the C-3 carbon of GA12 or GA15. These enzymes generally have broad spectrum of substrates and do not therefore specifically catalyze the early C-3 hydroxylation but also the 3β-hydroxylation reactions of late C-3 hydroxylation pathways. (Note: one pumpkin enzyme encoded by G-9087, however, was shown to specifically catalyze the late C-3 hydroxylation of GA9 to GA4). Gibberellin 20-oxidase, catalyzes the removal of C-20, thereby forming the C19-skeleton in GA4. This enzyme performs the sequential oxidation of C-20 to the alcohol and aldehyde, followed by the removal of the C atom through formation of the 4, 10-lactone ring. The alcohol intermediates (GA15 and GA37) must be in their open lactone form (free alcohol) to be catalyzed by the enzyme. Those gibberellins are however extracted from plants in their closed δ-lactone form (gibberellin A15 (closed lactone form) and gibberellin A37 (closed lactone form)) which is no longer oxidized by GA20-oxidases. Although it is not certain whether this form occurs naturally in planta or is an artifact of the extraction procedure, it is interesting to note that spinach cell-free extracts contain an enzyme able to catalyze the conversion of the δ-lactone form to some free alcohol forms.
